Pathway: Protein processing in endoplasmic reticulum - Saccharolobus sp. A20
KEGG pathway sula04141
Organism: Saccharolobus sp. A20 (Prokaryotes > Archaea > Thermoproteota > Saccharolobus)
Derived from the reference map by orthology, which does not show that the pathway is active here.
Class: Genetic Information Processing > Folding, sorting and degradation

[Genes]
* BFU36_01240: peptide transporter [K07151; EC 2.4.99.18]
* BFU36_03720: AAA family ATPase [K13525]
* BFU36_05035: AAA family ATPase [K13525]
* BFU36_09345: heat-shock protein Hsp20 [K13993]
* BFU36_10800: heat-shock protein Hsp20 [K13993]
* BFU36_01250: translation initiation factor IF-2 subunit alpha [K03237]
